Na+-translocating NADH dehydrogenase in Pigmentibacter JX0631

Genome GCF_029873255.1 (Bdellovibrionota); 1 of 7 orthologous groups present.

- NqrF, Na+-transporting NADH:ubiquinone oxidoreductase, subunit NqrF (COG2871; EC 7.2.1.1): QEJ31_RS07950 (WP_280593251.1, 112 aa)
Not found in this genome: NqrA (COG1726), NqrB (COG1805), NqrC (COG2869), NqrD (COG1347), NqrE (COG2209), NqrM (COG2991)
